Toll-like receptor signaling pathway - Drosophila melanogaster (fruit fly)
KEGG pathway dme04620
Organism: Drosophila melanogaster (fruit fly) (Eukaryotes > Animals > Insects > Diptera)
Projected from a reference pathway through KEGG orthologs, so not all of it need apply to this organism.
Class: Organismal Systems > Immune system

Specific families of pattern recognition receptors are responsible for detecting microbial pathogens and generating innate immune responses. Toll-like receptors (TLRs) are membrane-bound receptors identified as homologs of Toll in Drosophila. Mammalian TLRs are expressed on innate immune cells, such as macrophages and dendritic cells, and respond to the membrane components of Gram-positive or Gram-negative bacteria. Pathogen recognition by TLRs provokes rapid activation of innate immunity by inducing production of proinflammatory cytokines and upregulation of costimulatory molecules. TLR signaling pathways are separated into two groups: a MyD88-dependent pathway that leads to the production of proinflammatory cytokines with quick activation of NF-{kappa}B and MAPK, and a MyD88-independent pathway associated with the induction of IFN-beta and IFN-inducible genes, and maturation of dendritic cells with slow activation of NF-{kappa}B and MAPK.

Interactions and regulation (reference wiring, genes placed by orthology):
  Key: -> activation, -| inhibition, => induced expression, =| repressed expression, --- binding, -+- dissociation, ..> indirect effect, -/- lost interaction, ... state change.
  Rac1 group (Rac1, Mtl, Rac2, RhoL) -> Pi3K92E/Pi3K21B
  Pi3K92E/Pi3K21B -> Akt (indirect effect)
  Akt -> Rel (indirect effect)
  Myd88 -> Fadd; the complex of pll + tub
  Fadd -> Dredd
  the complex of pll + tub -> Traf6
  Traf6 -> Tak1/Takl1/Takl2
  Tak1/Takl1/Takl2 -> IKKbeta; lic; Mkk4/hep (phosphorylation)
  IKKbeta phosphorylates cact
  cact -| Rel
  Mkk4/hep phosphorylates bsk
  bsk phosphorylates Jra
  lic phosphorylates p38c/p38a/p38b
  p38c/p38a/p38b -> Jra
  Myd88 -> Traf6
  IKKbeta -> Rel
  Traf6 -> Tak1/Takl1/Takl2
  Dsor1 phosphorylates rl
  rl -> Jra
  Myd88 -> pll
  tub --- Traf6
  tub -> pll (phosphorylation)

Genes:
  tub (Dmel_CG10520): tube [K04733; EC 2.7.11.1]
  Traf6 (Dmel_CG10961): TNF-receptor-associated factor 6 [K03175; EC 2.3.2.27]
  Rel (Dmel_CG11992): relish, isoform A [K02580]
  lic (Dmel_CG12244): licorne [K04432; EC 2.7.12.2]
  Fadd (Dmel_CG12297): Fas-associated death domain [K02373]
  rl (Dmel_CG12559): rolled, isoform C [K04371; EC 2.7.11.24]
  Dsor1 (Dmel_CG15793): downstream of raf1, isoform A [K04368; EC 2.7.12.2]
  Tak1 (Dmel_CG18492): TGF-beta activated kinase 1, isoform A [K04427; EC 2.7.11.25]
  Myd88 (Dmel_CG2078): Myd88, isoform B [K04729]
  Rac1 (Dmel_CG2248): Rac1, isoform B [K04392]
  Jra (Dmel_CG2275): Jun-related antigen, isoform A [K04448]
  IKKepsilon (Dmel_CG2615): I-kappaB kinase epsilon, isoform C [K05410; EC 2.7.11.10]
  Pi3K21B (Dmel_CG2699): Pi3K21B, isoform C [K02649]
  Takl1 (Dmel_CG31421): Tak1-like 1 [K04427; EC 2.7.11.25]
  p38c (Dmel_CG33338): p38c MAP kinase [K04441; EC 2.7.11.24]
  Akt (Dmel_CG4006): Akt kinase, isoform C [K04456; EC 2.7.11.1]
  Pi3K92E (Dmel_CG4141): phosphatidylinositol 3-kinase 92E, isoform C [K00922; EC 2.7.1.153]
  IKKbeta (Dmel_CG4201): I-kappaB kinase beta [K07209; EC 2.7.11.10]
  hep (Dmel_CG4353): hemipterous, isoform A [K04431; EC 2.7.12.2]
  Takl2 (Dmel_CG4803): Tak1-like 2 [K04427; EC 2.7.11.25]
  CtsK2 (Dmel_CG4847): cathepsin K2, isoform A [K01371; EC 3.4.22.38]
  p38a (Dmel_CG5475): p38a MAP kinase, isoform C [K04441; EC 2.7.11.24]
  Mtl (Dmel_CG5588): Mig-2-like, isoform B [K04392]
  bsk (Dmel_CG5680): basket, isoform F [K04440; EC 2.7.11.24]
  cact (Dmel_CG5848): cactus, isoform E [K04734]
  pll (Dmel_CG5974): pelle, isoform B [K04730; EC 2.7.11.1]
  p38b (Dmel_CG7393): p38b MAP kinase [K04441; EC 2.7.11.24]
  Tab2 (Dmel_CG7417): TAK1-associated binding protein 2, isoform B [K04404]
  Dredd (Dmel_CG7486): death related ced-3/Nedd2-like caspase, isoform E [K04398; EC 3.4.22.61]
  Rac2 (Dmel_CG8556): Rac2, isoform B [K04392]
  RhoL (Dmel_CG9366): Rho-like, isoform A [K04392]
  Mkk4 (Dmel_CG9738): MAP kinase kinase 4, isoform B [K04430; EC 2.7.12.2]

Related pathways:
  Ubiquitin mediated proteolysis

References:
  Kawai T and Akira S. TLR signaling. Semin Immunol 19:24-32 (2007) doi:10.1016/j.smim.2006.12.004
  O'Neill LA and Bowie AG. The family of five: TIR-domain-containing adaptors in Toll-like receptor signalling. Nat Rev Immunol 7:353-64 (2007) doi:10.1038/nri2079
  Honda K and Taniguchi T. IRFs: master regulators of signalling by Toll-like receptors and cytosolic pattern-recognition receptors. Nat Rev Immunol 6:644-58 (2006) doi:10.1038/nri1900
  Uematsu S and Akira S. Toll-like receptors and Type I interferons. J Biol Chem 282:15319-23 (2007) doi:10.1074/jbc.R700009200
  Akira S et al. Pathogen recognition and innate immunity. Cell 124:783-801 (2006) doi:10.1016/j.cell.2006.02.015
  Yamamoto M et al. TIR domain-containing adaptors define the specificity of TLR signaling. Mol Immunol 40:861-8 (2004) doi:10.1016/j.molimm.2003.10.006
  Means TK et al. The Toll-like receptor 5 stimulus bacterial flagellin induces maturation and chemokine production in human dendritic cells. J Immunol 170:5165-75 (2003) doi:10.4049/jimmunol.170.10.5165
  Aderem A and Smith KD. A systems approach to dissecting immunity and inflammation. Semin Immunol 16:55-67 (2004) doi:10.1016/j.smim.2003.10.002
  Banerjee A and Gerondakis S. Coordinating TLR-activated signaling pathways in cells of the immune system. Immunol Cell Biol 85:420-4 (2007) doi:10.1038/sj.icb.7100098
  Loniewski KJ et al. Sensitivity of TLR4- and -7-induced NF kappa B1 p105-TPL2-ERK pathway to TNF-receptor-associated-factor-6 revealed by RNAi in mouse macrophages. Mol Immunol 44:3715-23 (2007) doi:10.1016/j.molimm.2007.04.002
  Arbibe L et al. Toll-like receptor 2-mediated NF-kappa B activation requires a Rac1-dependent pathway. Nat Immunol 1:533-40 (2000) doi:10.1038/82797
  Uematsu S and Akira S. Toll-like receptors and innate immunity. J Mol Med 84:712-25 (2006) doi:10.1007/s00109-006-0084-y
